MapMan bin: Coenzyme metabolism > phylloquinone biosynthesis > 1,4-dihydroxy-2-naphthoyl-CoA thioesterase (MenH/DHNAT)
Species: Physcomitrium patens
Database: MapMan bin assignment (MapMan store resource 542)
Identifier: 7.14.6
Parent bin: Coenzyme metabolism > phylloquinone biosynthesis

Genes assigned to this bin (2):
- pp3c23_8380v3.1
- pp3c5_8220v3.1
